Organism: Marinobacter salsuginis. Proteins placed by automatic annotation (unreviewed entries).

Sub-pathway: acetoacetate from (S)-3-hydroxy-3-methylglutaryl-CoA
Step 1 of 1: hydroxymethylglutaryl-CoA lyase (EC 4.1.3.4). Genes: mvaB (MS5N3_24580, A0A5M3Q331)
  (3S)-3-hydroxy-3-methylglutaryl-CoA = acetoacetate + acetyl-CoA [RHEA:24404]

Pathway: (S)-3-hydroxy-3-methylglutaryl-CoA degradation (metabolic intermediate metabolism) in Marinobacter salsuginis.
